Base excision repair - Leuconostoc pseudomesenteroides
KEGG pathway lpse03410
Organism: Leuconostoc pseudomesenteroides (Prokaryotes > Bacteria > Bacilli > Leuconostoc)
Derived from the reference map by orthology, which does not show that the pathway is active here.
Class: Genetic Information Processing > Replication and repair

Genes
* FGL85_09750: uracil-DNA glycosylase [K03648; EC 3.2.2.27]
* mutY (FGL85_03215): A/G-specific adenine glycosylase [K03575; EC 3.2.2.31]
* mutM (FGL85_05145): bifunctional DNA-formamidopyrimidine glycosylase/DNA-(apurinic or apyrimidinic site) lyase [K10563; EC 3.2.2.23, 4.2.99.18]
* FGL85_01235: DNA-3-methyladenine glycosylase I [K01246; EC 3.2.2.20]
* xth (FGL85_10190): exodeoxyribonuclease III [K01142; EC 3.1.11.2]
* polA (FGL85_06180): DNA polymerase I [K02335; EC 2.7.7.7]
* recJ (FGL85_09785): single-stranded-DNA-specific exonuclease RecJ [K07462; EC 3.1.-.-]
* ligA (FGL85_05365): NAD-dependent DNA ligase LigA [K01972; EC 6.5.1.2]
